FOXD4L4: predicted functional interactions
Reactome functional interaction network. Organism: Homo sapiens.

FOXD4L4 has a predicted functional interaction (classifier score) with FOXK1 (0.90), FOXK2 (0.90), MRGBP (0.89), TCEA2 (0.89), TCEA3 (0.89).